Organism: Phocaeicola coprocola. Proteins placed by automatic annotation (unreviewed entries).

Other members. Genes: DWY20_01800 (A0A412GXY4)

Pathway: purine nucleoside salvage (purine metabolism) in Phocaeicola coprocola.
